Pyruvate metabolism in Lactobacillus gasseri ERR1203930
Subsystem of AGORA2 Lactobacillus gasseri ERR1203930, a genome-scale metabolic model of Lactobacillus gasseri ERR1203930, version 2.01. It holds 12 reactions and 15 genes.
Reactions are grouped by the subsystem they have in other AGORA2 strains.

reaction | equation | compartment | EC | gene rule | PMID
acetaldehyde dehydrogenase (acetylating) | Acetaldehyde + CoA + NAD+ <=> Acetyl-CoA + H+ + NADH | cytoplasm | 1.2.1.10 | ERR1203930.contigs.RAST.CDS.42 | -
phosphotransacetylase | Acetyl-CoA + phosphate <=> Acetyl phosphate + CoA | cytoplasm | 2.3.1.8 | ERR1203930.contigs.RAST.CDS.686 | -
acetate kinase | Acetate + ATP <=> Acetyl phosphate + ADP | cytoplasm | 2.7.2.1 | ERR1203930.contigs.RAST.CDS.213 or ERR1203930.contigs.RAST.CDS.658 | -
alcohol dehydrogenase (glycerol) | D-Glyceraldehyde + H+ + NADH <=> Glycerol + NAD+ | cytoplasm | 1.1.1.1 | ERR1203930.contigs.RAST.CDS.460 or ERR1203930.contigs.RAST.CDS.110 or ERR1203930.contigs.RAST.CDS.143 or ERR1203930.contigs.RAST.CDS.77 or ERR1203930.contigs.RAST.CDS.42 | -
D-Lactate dehydrogenase irreversible | 2 Ferricytochrome c + D-lactate => 2 Ferrocytochrome C + 2 H+ + Pyruvate | cytoplasm | 1.1.2.4, 1.1.2.5 | ERR1203930.contigs.RAST.CDS.1098 | -
D-Lactate Dehydrogenase | D-lactate + NAD+ <=> H+ + NADH + Pyruvate | cytoplasm | 1.1.1.28 | ERR1203930.contigs.RAST.CDS.1098 | -
pyruvate oxidase | H+ + O2 + phosphate + Pyruvate => Acetyl phosphate + CO2 + Hydrogen peroxide | cytoplasm | 1.2.3.3 | ERR1203930.contigs.RAST.CDS.1053 | -
D-lactate dehydrogenase | D-lactate + Ubiquinone-8 => Pyruvate + Ubiquinol-8 | cytoplasm | 1.1.2.4 | ERR1203930.contigs.RAST.CDS.1098 | -
L-Lactate dehydrogenase, irreversible | 2 Ferricytochrome c + L-lactate => 2 Ferrocytochrome C + 2 H+ + Pyruvate | cytoplasm | - | ERR1203930.contigs.RAST.CDS.1748 or ERR1203930.contigs.RAST.CDS.363 or ERR1203930.contigs.RAST.CDS.1320 or ERR1203930.contigs.RAST.CDS.1021 | -
L-Lactate dehydrogenase (ubiquinone) | L-lactate + Ubiquinone-8 => Pyruvate + Ubiquinol-8 | cytoplasm | 1.1.2.3 | ERR1203930.contigs.RAST.CDS.1021 or ERR1203930.contigs.RAST.CDS.1320 or ERR1203930.contigs.RAST.CDS.1748 or ERR1203930.contigs.RAST.CDS.363 | -
L-Lactate dehydrogenase (menaquinone) | L-lactate + Menaquinone 8 => Menaquinol 8 + Pyruvate | cytoplasm | 1.1.2.3 | ERR1203930.contigs.RAST.CDS.1320 or ERR1203930.contigs.RAST.CDS.1748 or ERR1203930.contigs.RAST.CDS.363 or ERR1203930.contigs.RAST.CDS.1021 | -
phosphoenolpyruvate carboxylase, reversible | H+ + Oxaloacetate + phosphate <=> CO2 + H2O + Phosphoenolpyruvate | cytoplasm | 4.1.1.31 | ERR1203930.contigs.RAST.CDS.1803 | -